Pathway: Endocytosis - Pleurodeles waltl (Iberian ribbed newt)
KEGG pathway pwl04144
Organism: Pleurodeles waltl (Iberian ribbed newt) (Eukaryotes > Animals > Amphibians > Caudata)
The steps and any description are KEGG's general ones. This genome's genes are matched to them by orthology.
Class: Cellular Processes > Transport and catabolism

[Interactions and regulation (reference wiring, genes placed by orthology)]
  Key: -> activation, -| inhibition, => induced expression, =| repressed expression, --- binding, -+- dissociation, ..> indirect effect, -/- lost interaction, ... state change.
  TGFBR1/TGFBR2/138284943 [TGFBR2] phosphorylates SMAD2/SMAD3
  the complex of SH3KBP1 + SH3GL1 group (SH3GL1, SH3GL3, SH3GL2, SH3GLB1, SH3GLB2) + CBL/CBLC --- EGFR group (EGFR, PDGFRA, FGFR3, FGFR4, IGF1R)
  the complex of EPN3/EPN1/EPN2 + EPS15L1/EPS15 --- EGFR group
  the complex of CLTA group (CLTA, CLTB, CLTC, 138266439 [CLTC]) + AP2A1 group (AP2A1, AP2A2, AP2B1, AP2M1, AP2S1) --- EHD2
  CBL group (CBL, CBLC, NEDD4, NEDD4L, MDM2, TRAF6, RNF41, ITCH, SMURF2, SMURF1, WWP1) ubiquitinates EGFR group
  DAB2 --- LDLR
  The complex of GRK1 group (GRK1, GRK7, GRK3, GRK2, GRK4, GRK6, 138268751 [GRK1_7], 138265851 [GRK4_5_6]) + ARRB2/138249738 [ARRB] phosphorylates CXCR4/138266015 [CCR5]/138286631 [CXCR2]
  RHOA/138260963 [RHOA]/138299947 [RHOA] --- IL2RB/IL2RG/138288565 [IL2RA]
  SRC phosphorylates CAV1 group (CAV1, CAV2, CAV3, 138260920 [CAV2])
  RAB11FIP1/RAB11FIP2 --- RAB11A/RAB11B/138268412 [RAB11A]
  VPS45 --- RBSN
  CHMP5 --- VPS4A/VPS4B
  CHMP7 --- CHMP4A/CHMP4C
  CHMP4A/CHMP4C --- PDCD6IP
  CHMP1B/CHMP1A --- VPS4A/VPS4B; CHMP2A/CHMP2B
  MVB12A/MVB12B --- PDCD6IP

[Genes]
  PIP5K1C (138268104): 1-phosphatidylinositol-4-phosphate 5-kinase [K00889; EC 2.7.1.68]
  PIP5K1A (138268582): 1-phosphatidylinositol-4-phosphate 5-kinase [K00889; EC 2.7.1.68]
  PIP5K1B (138287811): 1-phosphatidylinositol-4-phosphate 5-kinase [K00889; EC 2.7.1.68]
  GRK1 (138250145): rhodopsin kinase [K00909; EC 2.7.11.14]
  GRK7 (138265842): rhodopsin kinase [K00909; EC 2.7.11.14]
  138268751: rhodopsin kinase [K00909; EC 2.7.11.14]
  GRK3 (138266206): beta-adrenergic-receptor kinase [K00910; EC 2.7.11.15]
  GRK2 (138293651): beta-adrenergic-receptor kinase [K00910; EC 2.7.11.15]
  PLD1 (138265380): phospholipase D1/2 [K01115; EC 3.1.4.4]
  PLD2 (138266942): phospholipase D1/2 [K01115; EC 3.1.4.4]
  DNM1 (138299047): dynamin 1/3 [K01528; EC 3.6.5.5]
  HRAS (138284367): (RefSeq) GTPase HRas isoform X1 [K02833]
  TRAF6 (138283758): TNF receptor-associated factor 6 [K03175; EC 2.3.2.27]
  138246585: heat shock cognate 71 kDa protein-like isoform X1 [K03283]
  HSPA8 (138285012): heat shock cognate 71 kDa protein [K03283]
  138266015: C-C chemokine receptor type 5 [K04180]
  CXCR4 (138285312): C-X-C chemokine receptor type 4 [K04189]
  PARD3 (138261819): partitioning defective protein 3 [K04237]
  EGFR (138261925): epidermal growth factor receptor [K04361; EC 2.7.10.1]
  PDGFRA (138246516): platelet-derived growth factor receptor alpha [K04363; EC 2.7.10.1]
  TGFBR2 (138262180): TGF-beta receptor type-2 [K04388; EC 2.7.11.30]
  138284943: TGF-beta receptor type-2 [K04388; EC 2.7.11.30]
  CDC42 (138300902): (RefSeq) cell division control protein 42 homolog isoform X1 [K04393]
  138249738: beta-arrestin [K04439]
  ARRB2 (138268397): beta-arrestin [K04439]
  SMAD2 (138274719): mothers against decapentaplegic homolog 2 [K04500]
  RHOA (138259251): (RefSeq) transforming protein RhoA isoform X1 [K04513]
  138260963: transforming protein RhoA-like [K04513]
  138299947: rho-related GTP-binding protein RhoA-D [K04513]
  CLTA (138299425): clathrin light chain A [K04644]
  CLTB (138304470): clathrin light chain B [K04645]
  138266439: clathrin heavy chain [K04646]
  CLTC (138285905): clathrin heavy chain [K04646]
  TGFBR1 (138281757): TGF-beta receptor type-1 [K04674; EC 2.7.11.30]
  SMURF2 (138245899): E3 ubiquitin ligase SMURF1/2 [K04678; EC 2.3.2.26]
  SMURF1 (138261250): E3 ubiquitin ligase SMURF1/2 [K04678; EC 2.3.2.26]
  ZFYVE16 (138285014): MAD, mothers against decapentaplegic interacting protein [K04679]
  ZFYVE9 (138293445): MAD, mothers against decapentaplegic interacting protein [K04679]
  STAM (138261950): signal transducing adaptor molecule [K04705]
  STAM2 (138285360): signal transducing adaptor molecule [K04705]
  CBL (138285193): E3 ubiquitin-protein ligase CBL [K04707; EC 2.3.2.27]
  138286631: C-X-C chemokine receptor type 2-like [K05050]
  138288565: interleukin 2 receptor alpha [K05068]
  IL2RB (138292649): interleukin 2 receptor beta [K05069]
  IL2RG (138260901): interleukin 2 receptor gamma [K05070]
  IGF1R (138284231): insulin-like growth factor 1 receptor [K05087; EC 2.7.10.1]
  FGFR3 (138249785): fibroblast growth factor receptor 3 [K05094; EC 2.7.10.1]
  FGFR4 (138304455): fibroblast growth factor receptor 4 [K05095; EC 2.7.10.1]
  ITCH (138304088): E3 ubiquitin-protein ligase Itchy [K05632; EC 2.3.2.26]
  WWP1 (138282642): NEDD4-like E3 ubiquitin-protein ligase WWP1 [K05633; EC 2.3.2.26]
  SRC (138304041): tyrosine-protein kinase Src [K05704; EC 2.7.10.2]
  GIT1 (138285829): G protein-coupled receptor kinase interactor 1 [K05737]
  ARPC5 (138293048): actin related protein 2/3 complex, subunit 5 [K05754]
  ARPC5L (138301352): actin related protein 2/3 complex, subunit 5 [K05754]
  ARPC3 (138266270): actin related protein 2/3 complex, subunit 3 [K05756]
  138245867: actin related protein 2/3 complex, subunit 1A/1B [K05757]
  ARPC1A (138261253): actin related protein 2/3 complex, subunit 1A/1B [K05757]
  ARPC1B (138261254): actin related protein 2/3 complex, subunit 1A/1B [K05757]
  ARPC2 (138286633): actin related protein 2/3 complex, subunit 2 [K05758]
  PRKCI (138265459): atypical protein kinase C iota type [K06069; EC 2.7.11.13]
  PARD6A (138268143): (RefSeq) partitioning defective 6 homolog alpha [K06093]
  PARD6B (138304007): (RefSeq) partitioning defective 6 homolog beta [K06093]
  CAV1 (138287914): caveolin 1 [K06278]
  TFRC (138265243): (RefSeq) transferrin receptor protein 1 [K06503]
  IGF2R (138296217): insulin-like growth factor 2 receptor [K06564]
  MDM2 (138288047): E3 ubiquitin-protein ligase Mdm2 [K06643; EC 2.3.2.27]
  138301445: major histocompatibility complex class I-related gene protein-like [K06751]
  RAB35 (138266341): (RefSeq) ras-related protein Rab-35 [K07876]
  138304351: ras-related protein Rab-35-like [K07876]
  RAB5A (138262220): (RefSeq) ras-related protein Rab-5A [K07887]
  138285594: ras-related protein Rab-5B-like [K07888]
  RAB5B (138292170): (RefSeq) ras-related protein Rab-5B [K07888]
  RAB5C (138299439): (RefSeq) ras-related protein Rab-5C [K07889]
  RAB31 (138267521): (RefSeq) ras-related protein Rab-31 isoform X1 [K07891]
  RAB22A (138303972): (RefSeq) ras-related protein Rab-22A [K07891]
  RAB7A (138258913): (RefSeq) ras-related protein Rab-7a [K07897; EC 3.6.5.2]
  138260937: ras-related protein Rab-7a-like isoform X1 [K07897; EC 3.6.5.2]
  RAB8A (138267453): (RefSeq) ras-related protein Rab-8A [K07901]
  RAB10 (138295390): (RefSeq) ras-related protein Rab-10 [K07903]
  138268412: ras-related protein Rab-11A-like [K07904]
  RAB11A (138284294): (RefSeq) ras-related protein Rab-11A [K07904]
  RAB11B (138267544): (RefSeq) ras-related protein Rab-11B [K07905]
  ARF1 (138261703): (RefSeq) ADP-ribosylation factor 1 [K07937]
  138299372: ADP-ribosylation factor-like [K07937]
  138299376: uncharacterized protein [K07937]
  138299586: ADP-ribosylation factor 1-like [K07937]
  ARF4 (138259049): (RefSeq) ADP-ribosylation factor 4 [K07939]
  138288141: ADP-ribosylation factor 4-like [K07939]
  138259278: ADP-ribosylation factor 6-like [K07941]
  ARF6 (138260312): (RefSeq) ADP-ribosylation factor 6 [K07941]
  GRK4 (138249554): G protein-coupled receptor kinase [K08291; EC 2.7.11.16]
  138265851: G protein-coupled receptor kinase [K08291; EC 2.7.11.16]
  GRK6 (138304440): G protein-coupled receptor kinase [K08291; EC 2.7.11.16]
  DNAJC6 (138293335): DnaJ homolog subfamily C member 6 [K09526]
  CAPZA2 (138287909): F-actin-capping protein subunit alpha [K10364]
  CAPZA1 (138299943): F-actin-capping protein subunit alpha [K10364]
  CAPZB (138300581): F-actin-capping protein subunit beta [K10365]
  KIF5B (138261824): kinesin family member 5 (plus-end-directed kinesin ATPase) [K10396; EC 5.6.1.3]
  KIF5C (138285376): kinesin family member 5 (plus-end-directed kinesin ATPase) [K10396; EC 5.6.1.3]
  KIF5A (138292297): kinesin family member 5 (plus-end-directed kinesin ATPase) [K10396; EC 5.6.1.3]
  NEDD4 (138284040): E3 ubiquitin-protein ligase NEDD4 [K10591; EC 2.3.2.26]
  SH3GL1 (138267503): endophilin-A [K11247]
  SH3GL3 (138284126): endophilin-A [K11247]
  SH3GL2 (138300285): endophilin-A [K11247]
  SH3GLB1 (138293214): endophilin-B1 [K11248]
  AP2A1 (138246370): AP-2 complex subunit alpha [K11824]
  AP2A2 (138284399): AP-2 complex subunit alpha [K11824]
  AP2B1 (138286461): AP-2 complex subunit beta-1 [K11825]
  AP2M1 (138265320): AP-2 complex subunit mu-1 [K11826]
  AP2S1 (138259777): AP-2 complex subunit sigma-1 [K11827]
  USP8 (138284108): (RefSeq) ubiquitin carboxyl-terminal hydrolase 8 [K11839; EC 3.4.19.12]
  STAMBP (138265977): (RefSeq) STAM-binding protein isoform X1 [K11866; EC 3.4.19.12]
  RNF41 (138292153): E3 ubiquitin-protein ligase NRDP1 [K11981; EC 2.3.2.27]
  TSG101 (138284679): ESCRT-I complex subunit TSG101 [K12183]
  VPS28 (138282914): ESCRT-I complex subunit VPS28 [K12184]
  VPS37A (138246209): ESCRT-I complex subunit VPS37 [K12185]
  VPS37B (138266309): ESCRT-I complex subunit VPS37 [K12185]
  VPS37D (138286489): ESCRT-I complex subunit VPS37 [K12185]
  VPS37C (138293710): ESCRT-I complex subunit VPS37 [K12185]
  MVB12A (138292897): ESCRT-I complex subunit MVB12 [K12186]
  MVB12B (138301361): ESCRT-I complex subunit MVB12 [K12186]
  SNF8 (138299361): ESCRT-II complex subunit VPS22 [K12188]
  VPS25 (138299465): ESCRT-II complex subunit VPS25 [K12189]
  VPS36 (138250513): ESCRT-II complex subunit VPS36 [K12190]
  CHMP2A (138246172): charged multivesicular body protein 2A [K12191]
  CHMP2B (138249911): charged multivesicular body protein 2B [K12192]
  CHMP4A (138299684): charged multivesicular body protein 4a [K12194]
  CHMP6 (138245808): charged multivesicular body protein 6 [K12195]
  VPS4A (138267649): vacuolar protein-sorting-associated protein 4 [K12196]
  VPS4B (138279922): vacuolar protein-sorting-associated protein 4 [K12196]
  CHMP1B (138264868): charged multivesicular body protein 1 [K12197]
  CHMP1A (138267572): charged multivesicular body protein 1 [K12197]
  CHMP5 (138281082): charged multivesicular body protein 5 [K12198]
  PDCD6IP (138266264): programmed cell death 6-interacting protein [K12200]
  EHD2 (138259629): EH domain-containing protein 2 [K12469]
  SH3KBP1 (138250161): SH3 domain-containing kinase-binding protein 1 [K12470]
  EPN3 (138245960): epsin [K12471]
  EPN1 (138246210): epsin [K12471]
  EPN2 (138261299): epsin [K12471]
  EPS15L1 (138267516): epidermal growth factor receptor substrate 15 [K12472]
  EPS15 (138293455): epidermal growth factor receptor substrate 15 [K12472]
  LDLR (138292833): low-density lipoprotein receptor [K12473]
  DAB2 (138283392): disabled homolog 2 [K12475]
  EHD4 (138260356): EH domain-containing protein 4 [K12477]
  EEA1 (138287937): early endosome antigen 1 [K12478]
  VPS45 (138268511): vacuolar protein sorting-associated protein 45 [K12479]
  RABEP1 (138286416): Rab GTPase-binding effector protein 1 [K12480]
  RBSN (138258955): rabenosyn-5 [K12481]
  RUFY1 (138245588): RUN and FYVE domain-containing protein 1/2 [K12482]
  RAB11FIP1 (138265595): Rab11 family-interacting protein 1/2/5 [K12484]
  RAB11FIP2 (138300213): Rab11 family-interacting protein 1/2/5 [K12484]
  RAB11FIP3 (138261419): Rab11 family-interacting protein 3/4 [K12485]
  138292531: Rab11 family-interacting protein 3/4 [K12485]
  SMAP2 (138284697): stromal membrane-associated protein [K12486]
  SMAP1 (138296520): stromal membrane-associated protein [K12486]
  GIT2 (138266213): G protein-coupled receptor kinase interactor 2 [K12487]
  ASAP1 (138282825): Arf-GAP with SH3 domain, ANK repeat and PH domain-containing protein [K12488]
  ASAP3 (138284880): Arf-GAP with SH3 domain, ANK repeat and PH domain-containing protein [K12488]
  ASAP2 (138296600): Arf-GAP with SH3 domain, ANK repeat and PH domain-containing protein [K12488]
  138304104: Arf-GAP with SH3 domain, ANK repeat and PH domain-containing protein [K12488]
  ACAP2 (138265447): Arf-GAP with coiled-coil, ANK repeat and PH domain-containing protein [K12489]
  ACAP1 (138266825): Arf-GAP with coiled-coil, ANK repeat and PH domain-containing protein [K12489]
  ACAP3 (138301047): Arf-GAP with coiled-coil, ANK repeat and PH domain-containing protein [K12489]
  ARAP3 (138245676): Arf-GAP with Rho-GAP domain, ANK repeat and PH domain-containing protein 3 [K12490]
  138261617: Arf-GAP with GTPase, ANK repeat and PH domain-containing protein 1/3/4/5/6/9/11 [K12491]
  AGAP1 (138285524): Arf-GAP with GTPase, ANK repeat and PH domain-containing protein 1/3/4/5/6/9/11 [K12491]
  ARFGAP1 (138303786): ADP-ribosylation factor GTPase-activating protein 1 [K12492]
  ARFGAP2 (138283685): ADP-ribosylation factor GTPase-activating protein 2/3 [K12493]
  ARFGAP3 (138287676): ADP-ribosylation factor GTPase-activating protein 2/3 [K12493]
  138266027: PH and SEC7 domain-containing protein [K12494]
  PSD (138300682): PH and SEC7 domain-containing protein [K12494]
  IQSEC1 (138259120): IQ motif and SEC7 domain-containing protein [K12495]
  IQSEC2 (138260862): IQ motif and SEC7 domain-containing protein [K12495]
  IQSEC3 (138287584): IQ motif and SEC7 domain-containing protein [K12495]
  AMPH (138266925): amphiphysin [K12562]
  BIN1 (138285073): amphiphysin [K12562]
  138260920: caveolin 2 [K12958]
  CAV2 (138287915): caveolin 2 [K12958]
  CAV3 (138258978): caveolin 3 [K12959]
  NEDD4L (138282477): E3 ubiquitin-protein ligase NEDD4-like [K13305; EC 2.3.2.26]
  138249726: folate receptor [K13649]
  PIP5KL1 (138299027): phosphatidylinositol-4-phosphate 5-kinase-like protein 1 [K13712; EC 2.7.1.68]
  CHMP7 (138265898): charged multivesicular body protein 7 [K15053]
  138259955: actin-related protein 2 [K17260]
  ACTR2 (138295759): actin-related protein 2 [K17260]
  AGAP2 (138292368): Arf-GAP with GTPase, ANK repeat and PH domain-containing protein 2 [K17848]
  SNX1 (138283985): sorting nexin-1/2 [K17917]
  SNX2 (138286559): sorting nexin-1/2 [K17917]
  SNX12 (138260925): sorting nexin-3/12 [K17918]
  SNX3 (138296378): sorting nexin-3/12 [K17918]
  SNX4 (138284942): sorting nexin-4 [K17919]
  ARAP1 (138249732): Arf-GAP with Rho-GAP domain, ANK repeat and PH domain-containing protein 1 [K18439]
  138261056: Arf-GAP with Rho-GAP domain, ANK repeat and PH domain-containing protein 1 [K18439]
  ARAP2 (138247910): Arf-GAP with Rho-GAP domain, ANK repeat and PH domain-containing protein 2 [K18440]
  CYTH1 (138245777): cytohesin [K18441]
  CYTH2 (138246265): cytohesin [K18441]
  CYTH4 (138292655): cytohesin [K18441]
  ARFGEF1 (138282570): brefeldin A-inhibited guanine nucleotide-exchange protein [K18442]
  ARFGEF2 (138303908): brefeldin A-inhibited guanine nucleotide-exchange protein [K18442]
  GBF1 (138300773): Golgi-specific brefeldin A-resistance guanine nucleotide exchange factor 1 [K18443]
  WASHC1 (138287587): WASH complex subunit 1 [K18461]
  138300721: WASH complex subunit 2 [K18462]
  WASHC3 (138287941): WASH complex subunit 3 [K18463]
  WASHC5 (138282817): WASH complex subunit 5 [K18464]
  WASHC4 (138287939): WASH complex subunit 4 [K18465]
  VPS26B (138285024): vacuolar protein sorting-associated protein 26A/B [K18466]
  VPS26A (138300754): vacuolar protein sorting-associated protein 26A/B [K18466]
  VPS29 (138266267): vacuolar protein sorting-associated protein 29 [K18467]
  VPS35 (138267576): vacuolar protein sorting-associated protein 35 [K18468]
  ACTR3B (138261776): actin-related protein 3 [K18584]
  ACTR3 (138285126): actin-related protein 3 [K18584]
  PRKCZ (138301008): atypical protein kinase C zeta type [K18952; EC 2.7.11.13]
  SPART (138250546): spartin [K19366]
  SPG21 (138284253): maspardin [K19367]
  ZFYVE27 (138300359): protrudin [K19368]
  WIPF1 (138285449): WAS/WASL-interacting protein [K19475]
  WIPF2 (138299364): WAS/WASL-interacting protein [K19475]
  IST1 (138267666): vacuolar protein sorting-associated protein IST1 [K19476]
  138267762: vacuolar protein sorting-associated protein IST1 [K19476]
  SH3GLB2 (138299066): endophilin-B2 [K21269]
  CBLC (138246681): E3 ubiquitin-protein ligase CBL-B [K22517; EC 2.3.2.27]
  DNM2 (138292773): dynamin 2 [K23484; EC 3.6.5.5]
  SMAD3 (138284283): mothers against decapentaplegic homolog 3 [K23605]
  WASL (138288343): neural Wiskott-Aldrich syndrome protein [K23612]
  CHMP4C (138282628): charged multivesicular body protein 4C [K24782]
